One subsystem of AGORA2 Virgibacillus senegalensis SK 1, a genome-scale metabolic model of Virgibacillus senegalensis SK 1, version 2.01: 39 reactions and 29 genes.

- (R)-2,3-Dihydroxy-3-methylpentanoate + NADP+ <=> (R)-3-Hydroxy-3-methyl-2-oxopentanoate + H+ + NADPH in the cytosol. (R)-2,3-Dihydroxy-3-methylpentanoate:NADP+ oxidoreductase (EC 1.1.1.86), encoded by BN1067_RS16305.
- (S)-2-Aceto-2-hydroxybutanoate <=> (R)-3-Hydroxy-3-methyl-2-oxopentanoate in the cytosol. (S)-2-Aceto-2-hydroxybutanoate isomerase (EC 1.1.1.86, 5.4.99.3), encoded by BN1067_RS16305.
- 2-methylbutanoyl-CoA(4-) + dihydrolipoamide <=> S-(2-Methylbutanoyl)-dihydrolipoamide + CoA in the cytosol. (S)-2-methylbutanoyl-CoA:enzyme N6-(dihydrolipoyl)lysine S-(2-methylbutanoyl)transferase (EC 2.3.1.168), encoded by BN1067_RS12960.
- dihydrolipoamide + Isovaleryl-CoA <=> S-(2-Methylbutanoyl)-dihydrolipoamide + CoA in the cytosol. 3-methylbutanoyl-CoA:enzyme N6-(dihydrolipoyl)lysine (EC 2.3.1.168), encoded by BN1067_RS12960.
- 2-Methyl-1-hydroxybutyl-TPP + lipoamide <=> S-(2-Methylbutanoyl)-dihydrolipoamide + Thiamine diphosphate in the cytosol. LPAMMBT2 (EC 1.2.4.4), encoded by BN1067_RS12950 and BN1067_RS12955.
- 3-methyl-2-oxobutanoate + H+ + Thiamine diphosphate => 2-Methyl-1-hydroxypropyl-TPP + CO2 in the cytosol. Branched-chain alpha-keto acid dehydrogenase, E1 component, beta subunit (EC 1.2.4.4), encoded by BN1067_RS12950 and BN1067_RS12955.
- 2-Methyl-1-hydroxypropyl-TPP + lipoamide <=> S-(2-Methylpropanoyl)-dihydrolipoamide + Thiamine diphosphate in the cytosol. LPAMMPT (EC 1.2.4.4), encoded by BN1067_RS12950 and BN1067_RS12955.
- dihydrolipoamide + isobutyryl-CoA(4-) <=> S-(2-Methylpropanoyl)-dihydrolipoamide + CoA in the cytosol. 2-methylpropanoyl-coa[c]:enzyme N6-(dihydrolipoyl)lysine (EC 2.3.1.168), encoded by BN1067_RS12960.
- 3-methyl-2-oxopentanoate + H+ + Thiamine diphosphate => 2-Methyl-1-hydroxybutyl-TPP + CO2 in the cytosol. 3 methyl 2 oxopentanoate decarboxylase (EC 1.2.4.4), encoded by BN1067_RS12955 and BN1067_RS12950.
- 4-methyl-2-oxopentanoate + H+ + Thiamine diphosphate => 3-Methyl-1-hydroxybutyl-TPP + CO2 in the cytosol. 4-methyl-2-oxopentanoate decarboxylase (EC 1.2.4.4), encoded by BN1067_RS12955 and BN1067_RS12950.
- 3-Methyl-1-hydroxybutyl-TPP + lipoamide <=> S-(3-Methylbutanoyl)-dihydrolipoamide + Thiamine diphosphate in the cytosol. LPAMMBT (EC 1.2.4.4), encoded by BN1067_RS12950 and BN1067_RS12955.
- 2-Oxobutanoate + Hydroxy ethyl Thiamin diphosphate <=> (S)-2-Aceto-2-hydroxybutanoate + Thiamine diphosphate in the cytosol. (S)-2-Aceto-2-hydroxybutanoate pyruvate-lyase (carboxylating) (EC 2.2.1.6), encoded by BN1067_RS16295 and BN1067_RS16300.
- H+ + Pyruvate + Thiamine diphosphate => CO2 + Hydroxy ethyl Thiamin diphosphate in the cytosol. pyruvatethiamin diphosphate acetaldehydetransferase (EC 2.2.1.6), encoded by (BN1067_RS16300 and BN1067_RS16295) or (BN1067_RS15945 and BN1067_RS15940).
- (S)-2-Acetolactate + Thiamine diphosphate <=> Hydroxy ethyl Thiamin diphosphate + Pyruvate in the cytosol. 2-Acetolactate pyruvate-lyase (carboxylating) (EC 2.2.1.6), encoded by BN1067_RS16295 and BN1067_RS16300.
- S-Acetyldihydrolipoamide + Thiamine diphosphate => Hydroxy ethyl Thiamin diphosphate + lipoamide in the cytosol. Lipoamide synthase (EC 1.2.4.1), encoded by BN1067_RS15945 and BN1067_RS15940.
- 2 2-methylbutanoyl-CoA(4-) + O2 => 2 2-methylcrotonoyl-CoA(4-) + 2 H2O in the cytosol. (S)-2-methylbutanoyl-CoA:oxygen 2,3-oxidoreductase (EC 1.3.8.1), encoded by BN1067_RS10125 or BN1067_RS06435 or BN1067_RS10025 or BN1067_RS06430.
- FAD + Isovaleryl-CoA <=> 3-methylbut-2-enoyl-CoA(4-) + FADH2 in the cytosol. 3-Methylbutanoyl-CoA:(acceptor) 2,3-oxidoreductase (EC 1.3.8.4), encoded by BN1067_RS14430.
- 3-methylbut-2-enoyl-CoA(4-) + ATP + Bicarbonate <=> trans-3-methylglutaconyl-CoA(5-) + ADP + H+ + phosphate in the cytosol. Methylcrotonyl-CoA carboxylase (EC 6.4.1.4), encoded by unknown gene and BN1067_RS14395.
- Hydroxymethylglutaryl-CoA <=> trans-3-methylglutaconyl-CoA(5-) + H2O in the cytosol. (S)-3-Hydroxy-3-methylglutaryl-CoA hydro-lyase (EC 4.2.1.18), encoded by BN1067_RS14410 or BN1067_RS14400.
- 2 isobutyryl-CoA(4-) + O2 => 2 2-Methylprop-2-enoyl-CoA + 2 H2O in the cytosol. acyl-CoA dehydrogenase (Isobutiryl-CoA) (EC 1.3.8.1), encoded by BN1067_RS06430 or BN1067_RS10025 or BN1067_RS06435 or BN1067_RS10125.
- (R)-2,3-Dihydroxy-3-methylbutanoate => 3-methyl-2-oxobutanoate + H2O in the cytosol. dihydroxy-acid dehydratase (2,3-dihydroxy-3-methylbutanoate) (EC 4.2.1.9), encoded by BN1067_RS03650.
- 3-Carboxy-3-hydroxy-4-methylpentanoate + CoA + H+ <=> 3-methyl-2-oxobutanoate + Acetyl-CoA + H2O in the cytosol. 3-methyl-2-oxobutanoate synthase (EC 2.3.3.13, 4.1.3.12), encoded by BN1067_RS16310.
- H2O + NAD+ + L-valine <=> 3-methyl-2-oxobutanoate + H+ + NADH + Ammonium in the cytosol. Valine dehydrogenase (NAD+) (EC 1.4.1.23), encoded by BN1067_RS12935.
- 2-Oxoglutarate + L-valine <=> 3-methyl-2-oxobutanoate + L-glutamate in the cytosol. Valine Transaminase (EC 2.6.1.42, 2.6.1.6), encoded by BN1067_RS16285 or BN1067_RS14270.
- 2-Oxoglutarate + L-isoleucine <=> 3-methyl-2-oxopentanoate + L-glutamate in the cytosol. Isoleucine Transaminase (EC 2.6.1.42), encoded by BN1067_RS16285 or BN1067_RS14270.
- 2-Oxoglutarate + L-leucine <=> 4-methyl-2-oxopentanoate + L-glutamate in the cytosol. Leucine Transaminase (EC 2.6.1.42, 2.6.1.6, 2.6.1.67), encoded by BN1067_RS16285 or BN1067_RS14270.
- (R)-2,3-Dihydroxy-3-methylpentanoate => 3-methyl-2-oxopentanoate + H2O in the cytosol. Dihydroxy-acid dehydratase (2,3-dihydroxy-3-methylpentanoate) (EC 4.2.1.9), encoded by BN1067_RS03650.
- 3-hydroxy-2-methylpropanoate + NAD+ => 2-methyl-3-oxopropanoate + H+ + NADH in the cytosol. 3 hydroxyisobutyrate dehydrogenase (EC 1.1.1.31), encoded by BN1067_RS10115.
- 2-methyl-3-oxopropanoate + CoA + NAD+ => CO2 + NADH + Propanoyl-CoA in the cytosol. methylmalonate-semialdehyde dehydrogenase (EC 1.2.1.27), encoded by BN1067_RS00660.
- 3-Carboxy-2-hydroxy-4-methylpentanoate + NAD+ <=> 3-Carboxy-4-methyl-2-oxopentanoate + H+ + NADH in the cytosol. 3-isopropylmalate dehydrogenase (EC 1.1.1.85), encoded by BN1067_RS16315.
- 3-Carboxy-2-hydroxy-4-methylpentanoate <=> 2-Isopropylmaleate + H2O in the cytosol. 3-isopropylmalate dehydratase (EC 4.2.1.33), encoded by BN1067_RS16325 or BN1067_RS16320 or (BN1067_RS16325 and BN1067_RS16320).
- 2-Isopropylmaleate + H2O <=> 3-Carboxy-3-hydroxy-4-methylpentanoate in the cytosol. 2-isopropylmalate hydratase (EC 4.2.1.33), encoded by BN1067_RS16325 or BN1067_RS16320 or (BN1067_RS16325 and BN1067_RS16320).
- (R)-2,3-Dihydroxy-3-methylbutanoate + NADP+ <=> (S)-2-Acetolactate + H+ + NADPH in the cytosol. ketol-acid reductoisomerase (2,3-dihydroxy-3-methylbutanoate) (EC 1.1.1.86), encoded by BN1067_RS16305.
- (S)-2-Acetolactate <=> 2-Oxo-3-hydroxyisovalerate in the cytosol. (S)-2-Acetolactate isomerase (EC 5.4.99.3, 1.1.1.86), encoded by BN1067_RS16305.
- (R)-2,3-Dihydroxy-3-methylbutanoate + NADP+ <=> 2-Oxo-3-hydroxyisovalerate + H+ + NADPH in the cytosol. ketol-acid reductoisomerase (2,3-dihydroxy-3-methylbutanoate) (EC 1.1.1.86), encoded by BN1067_RS16305.
- H2O + L-leucine + NAD+ => 4-methyl-2-oxopentanoate + H+ + NADH + Ammonium in the cytosol. L-leucine:NAD+ oxidoreductase(deaminating) irreversible, encoded by BN1067_RS12935.
- H2O + L-isoleucine + NAD+ => 3-methyl-2-oxopentanoate + H+ + NADH + Ammonium in the cytosol. ile-L[c]:nad[c]+ oxidoreductase(deaminating) irreversible, encoded by BN1067_RS12935.
- 2-methylacetoacetyl-CoA(4-) + CoA => Acetyl-CoA + Propanoyl-CoA in the cytosol. 2-Methylacetyl-CoA thiolase (EC 2.3.1.16), encoded by BN1067_RS06420 or (BN1067_RS10120 or BN1067_RS08580).
- CoA + 3-oxopropanoate + NAD+ => Acetyl-CoA + CO2 + NADH in the cytosol. methylmalonate-semialdehyde dehydrogenase (malonic semialdehyde) (EC 1.2.1.27), encoded by BN1067_RS00660.

Genes: BN1067_RS16305, BN1067_RS12960, BN1067_RS12950, BN1067_RS12955, BN1067_RS16310, BN1067_RS16295, BN1067_RS16300, BN1067_RS15945, BN1067_RS15940, BN1067_RS10125, BN1067_RS06435, BN1067_RS10025, BN1067_RS06430, BN1067_RS14430, BN1067_RS03650, BN1067_RS10115, BN1067_RS16285, BN1067_RS14270, BN1067_RS16315, BN1067_RS16325, BN1067_RS16320, BN1067_RS12935, BN1067_RS06420, BN1067_RS10120, BN1067_RS08580, BN1067_RS14395, BN1067_RS14410, BN1067_RS14400, BN1067_RS00660

Subsystem: Valine, leucine, and isoleucine metabolism